Organism: Zea mays CML52
Source: MaizeGDB_E2P2_CML52 E2P2 pathway table (computationally predicted pathway/genome database)

Steps:
1. a 2,3,4-saturated fatty acyl-[acp] + a malonyl-[acp] + H+ => a 3-oxoacyl-[acyl-carrier protein] + CO2 + a soluble [acyl-carrier protein] (EC 2.3.1.179, 2.3.1.41)
   enzyme: beta-ketoacyl-[acyl-carrier-protein] synthase II, encoded by Zm00019ab106120, Zm00019ab315420, Zm00019ab379210
2. a 3-oxoacyl-[acyl-carrier protein] + NADPH + H+ => a (3R)-3-hydroxyacyl-[acyl-carrier protein] + NADP+ (EC 1.1.1.100)
   no enzyme is linked to this step in the database
3. a (3R)-3-hydroxyacyl-[acyl-carrier protein] => a trans-2-enoyl-[acyl-carrier protein] + H2O (EC 4.2.1.59)
   no enzyme is linked to this step in the database
4. a trans-2-enoyl-[acyl-carrier protein] + NADH + H+ => a 2,3,4-saturated fatty acyl-[acp] + NAD+ (EC 1.3.1.9)
   enzyme: enoyl-[acyl-carrier-protein] reductase (NADH), encoded by Zm00019ab028130, Zm00019ab033330, Zm00019ab166200, Zm00019ab296530
5. NADPH + a trans-2-enoyl-[acyl-carrier protein] + H+ => a 2,3,4-saturated fatty acyl-[acp] + NADP+ (EC 1.3.1.10, 1.3.1.104, 1.3.1.39)
   no enzyme is linked to this step in the database
   follows step 3

Genes (7): Zm00019ab106120, Zm00019ab315420, Zm00019ab379210, Zm00019ab028130, Zm00019ab033330, Zm00019ab166200, Zm00019ab296530

The pathway described above is: fatty acid elongation -- saturated

Identifier: FASYN-ELONG-PWY
Pathway class: Fatty Acid Biosynthesis
Linked pathways: an acetoacetyl-[acp] -> fatty acid biosynthesis initiation I
Evidence in the reference record: experimental

Summary (from the reference record of this pathway):
The existence of this pathway in Arabidopsis is supported by literature evidence. The computational assignments of enzymes and genes to the pathway remain to be validated. Condensing enzymes, KAS I and KAS II are responsible for the elongation steps from C4 to C16, and from C16 to C18, respectively.
